# Solute transport > primary active transport > VHP PPase family

Organism: Populus trichocarpa
Source: MapMan bin assignment (PLAZA 5.0)

Solute transport > primary active transport > VHP PPase family > proton-translocating pyrophosphatase (VHP1) (4):
- LOC18098598 (pyrophosphate-energized vacuolar membrane proton pump 1)
- LOC7478904 (pyrophosphate-energized vacuolar membrane proton pump 1)
- LOC18099906 (pyrophosphate-energized vacuolar membrane proton pump)
- LOC18111071 (pyrophosphate-energized vacuolar membrane proton pump)

Solute transport > primary active transport > VHP PPase family > proton-translocating pyrophosphatase (VHP2) (2):
LOC7469460, LOC7497772

Identifier: 24.1.4
Parent bin: Solute transport > primary active transport
Child terms with annotated genes: Solute transport > primary active transport > VHP PPase family > proton-translocating pyrophosphatase (VHP1) (4); Solute transport > primary active transport > VHP PPase family > proton-translocating pyrophosphatase (VHP2) (2)
